MapMan bin: Cell wall organisation > pectin > rhamnogalacturonan I > modification and degradation
Species: Citrus clementina
Database: MapMan bin assignment (PLAZA 5.0)
Identifier: 21.3.2.2
Parent bin: Cell wall organisation > pectin > rhamnogalacturonan I
Child terms with annotated genes: Cell wall organisation > pectin > rhamnogalacturonan I > modification and degradation > rhamnogalacturonan-I galactose oxidase (RUBY) (1); Cell wall organisation > pectin > rhamnogalacturonan I > modification and degradation > rhamnogalacturonan-I O-acetyltransferase (TBL) (3); Cell wall organisation > pectin > rhamnogalacturonan I > modification and degradation > beta-galactosidase (BGAL) (19); Cell wall organisation > pectin > rhamnogalacturonan I > modification and degradation > alpha-L-arabinofuranosidase activities (12); Cell wall organisation > pectin > rhamnogalacturonan I > modification and degradation > glycosyltransferase (MUCI70) (2)

Cell wall organisation > pectin > rhamnogalacturonan I > modification and degradation > rhamnogalacturonan-I galactose oxidase (RUBY) (1):
- LOC18041171 (aldehyde oxidase GLOX)

Cell wall organisation > pectin > rhamnogalacturonan I > modification and degradation > rhamnogalacturonan-I O-acetyltransferase (TBL) (3):
- LOC18033475 (protein trichome birefringence-like 11)
- LOC18038166 (protein trichome birefringence-like 8)
- LOC18047512 (protein trichome birefringence-like 10)

Cell wall organisation > pectin > rhamnogalacturonan I > modification and degradation > beta-galactosidase (BGAL) (19):
Ciclev10003478m.g, LOC18033134, LOC18034941, LOC18035117, LOC18035288, LOC18036428, LOC18036862, LOC18037093, LOC18037681, LOC18040493, LOC18040789, LOC18041898, LOC18041987, LOC18049160, LOC18052664, LOC18054420, LOC18055373, LOC18055374, LOC18055375

Cell wall organisation > pectin > rhamnogalacturonan I > modification and degradation > alpha-L-arabinofuranosidase activities (12):
LOC18053273, LOC18053272, LOC18050078, LOC18041502, LOC18033565, LOC18053271, LOC18050858, LOC18037835, LOC18041989, LOC18050859, LOC18038569, LOC18035312

Cell wall organisation > pectin > rhamnogalacturonan I > modification and degradation > glycosyltransferase (MUCI70) (2):
LOC18053530, LOC18053712
